Organism: Zea mays NC358
Source: MaizeGDB_E2P2_NC358 E2P2 pathway table (computationally predicted pathway/genome database)

Reaction steps:
1. (7,8-dihydropterin-6-yl)methyl diphosphate + 4-aminobenzoate => 7,8-dihydropteroate + diphosphate (EC 2.5.1.15)
   enzyme: dihydropteroate synthase, encoded by Zm00037ab324270
2. L-glutamate + 7,8-dihydropteroate + ATP => H+ + 7,8-dihydrofolate monoglutamate + phosphate + ADP (EC 6.3.2.12)
   enzyme: dihydrofolate synthase, encoded by Zm00037ab137710, Zm00037ab414430
3. a 7,8-dihydrofolate + NADPH + H+ => a tetrahydrofolate + NADP+ (EC 1.5.1.3)
   enzyme: dihydrofolate reductase, encoded by Zm00037ab027120, Zm00037ab081680, Zm00037ab081700, Zm00037ab111520, Zm00037ab112670, Zm00037ab112680, Zm00037ab170780, Zm00037ab180960, Zm00037ab282100, Zm00037ab335290

Genes (13): Zm00037ab324270, Zm00037ab137710, Zm00037ab414430, Zm00037ab027120, Zm00037ab081680, Zm00037ab081700, Zm00037ab111520, Zm00037ab112670, Zm00037ab112680, Zm00037ab170780, Zm00037ab180960, Zm00037ab282100, Zm00037ab335290

This is the pathway tetrahydrofolate biosynthesis

Identifier: PWY-6614
Synonyms: folic acid biosynthesis I; folate biosynthesis I; THF biosynthesis I
Pathway class: Folate Biosynthesis
Linked pathways: 5,6,7,8-tetrahydrofolate -> folate polyglutamylation; (7,8-dihydropterin-6-yl)methyl diphosphate -> 6-hydroxymethyl-dihydropterin diphosphate biosynthesis I; 4-aminobenzoate -> 4-aminobenzoate biosynthesis; a tetrahydrofolate -> folate polyglutamylation
Evidence in the reference record: experimental

Summary (from the reference record of this pathway):
General Background Tetrahydrofolate (vitamin B9) and its derivatives, commonly termed folates, are essential cofactors that facilitate the transfer of one-carbon units from donor molecules into important biosynthetic pathways leading to methionine, purine, and pyrimidine biosynthesis. Folates also mediate the interconversion of serine and glycine, play a role in histidine catabolism [PMID 11001804], and in plants are also involved in photorespiration, amino acid metabolism and chloroplastic protein biosynthesis [PMID 11960743] [PMID 12644692]. Folates are abundant in green leaves, and folic acid was initially isolated from a large amount (four tons) of spinach leaves. The name folate is derived from the Latin folium (leaf) [PMID 3067148]. Folates are modified by the addition of glutamate moieties conjugated one to another via a series of γ-glutamyl links to form an oligo-γ-glutamyl tail. The polyglutamylated forms are usually preferred by the enzymes that use folates since the turnover rate of those compounds is markedly increased [PMID 9190084]. In addition, in eukaryotic cells the glutamylated forms of folate facilitate the retention of the vitamin within the cell and its subcellular compartments [PMID 1916088]. The product of this pathway, tetrahydropteroyl mono-L-glutamate (tetrahydropteroylmonoglutamate, H4PteGlu1, THF), is merely the parent structure of this large family of coenzymes. Members of the family differ in the oxidation state of the pteridine ring, the character of the one-carbon substituent at the N5 and N10 positions (see folate transformations I), and the number of conjugated glutamate residues (see folate polyglutamylation). About This Pathway This pathway for the de novo biosynthesis of folates is found in bacteria, fungi, and plants. Folates are tripartite molecules and are made up of a pterin, 4-aminobenzoate and L-glutamate moieties. The first two are synthesized from GTP and chorismate, respectively (see pathway 6-hydroxymethyl-dihydropterin diphosphate biosynthesis I for the biosynthesis of the former). The consecutive action of the FolK, FolP, FolC, and FolA enzymes finally produces the final product, tetrahydropteroyl mono-L-glutamate [PMID 12039964]. In plants the pterin moiety is formed from GTP in the cytosol, which couples to pABA (synthesized in plastids) in mitochondria followed by subsequent glutamylation and reduction steps which may take place in cytosol, mitochondria and plastids [PMID 11960743, 11752472]. The recent discovery that folylpolyglutamate synthases are present in cytosol, mitochondria and plastids with each of them encoded by a different gene in Arabidopsis thaliana [PMID 11752472] points to the fact that at least parts of the pathway can be carried out independently in those compartments. In addition to the de novo pathway, many organisms also possess salvage pathways that are used to re-synthesize tetrahydrofolate from breakdown products of folates in the cell, such as 5 or 10-formyl-tetrahydrofolate. About Folates In Animals While plants and many microorganisms can synthesize folate coenzymes by the de novo synthesis pathway, vertebrates are absolutely dependent on nutritional sources, making folate a vitamin. Food folates exist mainly as N5-methyl-tetrahydropteroyl mono-L-glutamate (5-methyl-H4PteGlun) and 10-formyl-tetrahydrofolate mono-L-glutamate (formyl-H4PteGlun) [PMID 405403]. Polyglutamyl folates are hydrolyzed to folylmonoglutamates by γ-glutamyl hydrolase, and metabolized within the enterocyte into 5-methyl-H4PteGlu1. This monoglutamyl folate coenzyme is the plasma form of the vitamin [PMID 13906633, 2736319], and is transported to peripheral tissues where it is demethylated by the vitamin B12-dependent folylpolyglutamate γ-glutamyl hydrolase to monoglutamyl tetrahydrofolate (H4PteGlu1). Insufficient supply of the vitamin in vertebrates leads to anemia in adults, and has been shown to cause neural tube malformation in human embryos [PMID 11744531]. In addition, folate defficiency has been linked to a number of other birth defects, several types of cancer, dementia, affective disorders, Down's syndrom, and serious conditions affecting pregnancy outcome (for a review, see [PMID 11001804]).
